One subsystem of Gut microbiome atlas model msp_1173c, a genome-scale metabolic model of unclassified Oscillospiraceae (metagenomic species pangenome msp_1173c): 16 reactions.
The model file names no subsystems; reactions are grouped by the subsystem or pathway that their identifiers have in BiGG, VMH, KEGG or MetaCyc, so a group may be only a fragment of its pathway.

reaction | equation | compartment | EC | gene rule | PMID
2-Phospho-D-glycerate hydro-lyase | 2-Phospho-D-glycerate <-> H2O + Phosphoenolpyruvate | cytosol | 4.2.1.11 | - | -
ATP:pyruvate O2-phosphotransferase | ADP + Phosphoenolpyruvate -> ATP + Pyruvate | cytosol | 2.7.1.40 | - | -
pyruvate:thiamin diphosphate acetaldehydetransferase | Pyruvate + TPP + H+ -> CO2 + 2-Hydroxyethyl-ThPP | cytosol | 1.2.4.1, 2.2.1.6, 4.1.1.1 | - | -
pyruvate:ferredoxin 2-oxidoreductase (CoA-acetylating) | CoA + Pyruvate + 2 Oxidizedferredoxin -> CO2 + Acetyl-CoA + 2 H+ + 2 Reducedferredoxin | cytosol | 1.2.7.1 | - | -
acetyl-CoA:enzyme N6-(dihydrolipoyl)lysine S-acetyltransferase | Acetyl-CoA + Dihydrolipoamide <-> CoA + S-Acetyldihydrolipoamide | cytosol | 2.3.1.12 | - | -
Ethanol:NAD+ oxidoreductase | NAD + Ethanol <-> NADH + H+ + Acetaldehyde | cytosol | 1.1.1.1, 1.1.1.71 | - | -
Acetaldehyde:NAD+ oxidoreductase | H2O + NAD + Acetaldehyde -> NADH + Acetate + 2 H+ | cytosol | 1.2.1.3, 1.2.1.5 | - | -
Acetaldehyde:NADP+ oxidoreductase | H2O + NADP + Acetaldehyde -> NADPH + Acetate + 2 H+ | cytosol | 1.2.1.3, 1.2.1.5, 1.2.1.4 | - | -
alpha-D-Glucose 1-phosphate 1,6-phosphomutase | Glucose-1-phosphate <-> D-glucose-6-phosphate | cytosol | 5.4.2.2, 5.4.2.5 | - | -
alpha-D-Glucose 6-phosphate ketol-isomerase | D-glucose-6-phosphate <-> beta-D-Glucose 6-phosphate | cytosol | 5.1.3.15, 5.3.1.9 | - | -
beta-D-Glucose 6-phosphate ketol-isomerase | beta-D-Glucose 6-phosphate <-> D-fructose-6-phosphate | cytosol | 5.3.1.9 | - | -
D-Glyceraldehyde-3-phosphate ketol-isomerase | Glyceraldehyde3-phosphate <-> Glycerone-phosphate | cytosol | 5.3.1.1 | - | -
D-Glyceraldehyde-3-phosphate:NAD+ oxidoreductase(phosphorylating) | NAD + Phosphate + Glyceraldehyde3-phosphate <-> NADH + 1,3-Bisphospho-D-glycerate | cytosol | 1.2.1.12, 1.2.1.13, 1.2.1.59 | - | -
ATP:3-phospho-D-glycerate 1-phosphotransferase | ADP + 1,3-Bisphospho-D-glycerate -> ATP + H+ + 3-Phosphoglycerate | cytosol | 2.7.2.3 | - | -
2-Phospho-D-glycerate 2,3-phosphomutase | 2-Phospho-D-glycerate <-> 3-Phosphoglycerate | cytosol | 5.4.2.1, 5.4.2.4 | - | -
ATP:D-glucose 6-phosphotransferase | ATP + beta-D-Glucose -> ADP + beta-D-Glucose 6-phosphate | cytosol | 2.7.1.1, 2.7.1.2 | - | -

Subsystem: Glycolysis / Gluconeogenesis